MapMan bin: RNA processing > organelle machinery > pre-mRNA splicing > mitochondrial RNA splicing > group-II intron splicing > splicing factor (WTF9)
Species: Hordeum vulgare
Database: MapMan bin assignment (PLAZA 5.0)
Identifier: 16.11.4.2.1.7
Parent bin: RNA processing > organelle machinery > pre-mRNA splicing > mitochondrial RNA splicing > group-II intron splicing

Genes assigned to this bin (1):
- Horvu_MOREX_5H01G606800
